EMBL GEMs Pilibacter termitis ATCC BAA 1030: Pentose phosphate pathway
Organism: Pilibacter termitis ATCC BAA 1030
12 reactions and 16 genes.
The model file names no subsystems; reactions are grouped by the subsystem or pathway that their identifiers have in BiGG, VMH, KEGG or MetaCyc, so a group may be only a fragment of its pathway.

1. 2-dehydro-3-deoxy-phosphogluconate aldolase (EDA), EC 4.1.2.55
   2-Dehydro-3-deoxy-D-gluconate 6-phosphate => Glyceraldehyde 3-phosphate + Pyruvate  (cytosol)
   Genes: WP_078806784.1

2. Transaldolase (TALA), EC 2.2.1.2
   Glyceraldehyde 3-phosphate + Sedoheptulose 7-phosphate <=> D-Erythrose 4-phosphate + D-Fructose 6-phosphate  (cytosol)
   Genes: WP_078806381.1 or WP_078807594.1

3. Sedoheptulose 1,7-bisphosphate D-glyceraldehyde-3-phosphate-lyase (FBA3), EC 4.1.2.13
   Sedoheptulose 1,7-bisphosphate <=> Dihydroxyacetone phosphate + D-Erythrose 4-phosphate  (cytosol)
   Genes: WP_078808445.1

4. Transketolase (TKT2), EC 2.2.1.1
   D-Erythrose 4-phosphate + D-Xylulose 5-phosphate <=> D-Fructose 6-phosphate + Glyceraldehyde 3-phosphate  (cytosol)
   Genes: WP_078808212.1 or WP_078808305.1 or (WP_078807993.1 and WP_078807994.1)

5. Transketolase (TKT1), EC 2.2.1.1
   Alpha-D-Ribose 5-phosphate + D-Xylulose 5-phosphate <=> Glyceraldehyde 3-phosphate + Sedoheptulose 7-phosphate  (cytosol)
   Genes: WP_078808212.1 or WP_078808305.1 or (WP_078807993.1 and WP_078807994.1)

6. Phosphofructokinase (s7p) (PFK_3), EC 2.7.1.11
   ATP + Sedoheptulose 7-phosphate => ADP + H+ + Sedoheptulose 1,7-bisphosphate  (cytosol)
   Genes: WP_078806805.1

7. Glucose 6-phosphate dehydrogenase (G6PDH2r), EC 1.1.1.49
   D-Glucose 6-phosphate + NADP+ <=> 6-phospho-D-glucono-1,5-lactone + H+ + NADPH  (cytosol)
   Genes: WP_078807351.1

8. 6-phosphogluconolactonase (PGL), EC 3.1.1.31
   6-phospho-D-glucono-1,5-lactone + H2O => 6-Phospho-D-gluconate + H+  (cytosol)
   Genes: WP_078806036.1

9. Phosphogluconate dehydrogenase (GND), EC 1.1.1.44
   6-Phospho-D-gluconate + NADP+ => CO2 + NADPH + D-Ribulose 5-phosphate  (cytosol)
   Genes: WP_078807548.1

10. Ribulose 5-phosphate 3-epimerase (RPE), EC 5.1.3.1
   D-Ribulose 5-phosphate <=> D-Xylulose 5-phosphate  (cytosol)
   Genes: WP_078807896.1

11. Ribose-5-phosphate isomerase (RPI), EC 5.3.1.6
   Alpha-D-Ribose 5-phosphate <=> D-Ribulose 5-phosphate  (cytosol)
   Genes: WP_078806802.1 or WP_078807779.1

12. Glucose 6 phosphate isomerase (G6PI), EC 5.3.1.9
   D-Glucose 6-phosphate <=> Beta D glucose 6 phosphate  (cytosol)
   Genes: WP_078806696.1